Pathway: Protein processing in endoplasmic reticulum - Penaeus chinensis (fleshy prawn)
KEGG pathway pchn04141
Organism: Penaeus chinensis (fleshy prawn) (Eukaryotes > Animals > other Arthropods > Crustaceans)
Genes are placed on KEGG's reference pathway by orthology. The organism may not use every step.
Class: Genetic Information Processing > Folding, sorting and degradation

[Interactions and regulation (reference wiring, genes placed by orthology)]
  Sec13/Sec31 binds Sec23/Sec24AB/Sec24CD and Sar1.
  125044746 [PREB] activates Sar1.
  Ero1L activates Pdi group (Pdi, CaBP1, prtp, 125033343 [PDIA4]).
  125039644 [BCAP31] binds the complex of l(1)G0320 group (l(1)G0320, SsRbeta, Tapdelta, 125031718 [SSR3]) + Sec61beta/125039082 [SEC61A]/125039169 [SEC61A].
  Svip inhibits Gint3 group (Gint3, p47, 125028149 [UBXN1_4], 125032969 [UBXN1_4]) and Npl4.
  Svip binds TER94.
  Gint3 group binds TER94.
  Npl4 binds TER94 and Ufd1-like.
  125032664 [EIF2AK3] activates eIF2alpha by phosphorylation.
  wfs1 inhibits Atf6.
  125037815 [ERN1] activates Xbp1.
  Ask1 activates 125046830 [MAP2K7].
  125046830 [MAP2K7] activates bsk.

[Genes]
  125039082: protein transport protein Sec61 subunit alpha-like 1 isoform X1 [K10956]
  125039169: LOW QUALITY PROTEIN: protein transport protein Sec61 subunit alpha-like 1 [K10956]
  Sec61beta (125046570): protein transport protein Sec61 subunit beta-like [K09481]
  Sec63 (125029780): translocation protein SEC63 homolog isoform X1 [K09540]
  125038567: dolichyl-diphosphooligosaccharide--protein glycosyltransferase subunit 1-like [K12666]
  OstDelta (125037298): LOW QUALITY PROTEIN: dolichyl-diphosphooligosaccharide--protein glycosyltransferase subunit 2-like [K12667]
  Dad1 (125032425): dolichyl-diphosphooligosaccharide--protein glycosyltransferase subunit DAD1-like [K12668]
  Ost48 (125041408): dolichyl-diphosphooligosaccharide--protein glycosyltransferase 48 kDa subunit-like [K12670]
  Stt3B (125029456): dolichyl-diphosphooligosaccharide--protein glycosyltransferase subunit STT3B-like [K07151; EC 2.4.99.18]
  Stt3A (125038970): dolichyl-diphosphooligosaccharide--protein glycosyltransferase subunit STT3A-like [K07151; EC 2.4.99.18]
  Ostgamma (125046775): tumor suppressor candidate 3-like [K19478]
  125032596: oligosaccharyltransferase complex subunit OSTC-like [K26501]
  kud (125028066): transmembrane protein 258-like [K26502]
  125043803: keratinocyte-associated protein 2-like [K28202]
  GCS1 (125024930): mannosyl-oligosaccharide glucosidase-like isoform X1 [K01228; EC 3.2.1.106]
  125025640: ribosome-binding protein 1-like isoform X1 [K14000]
  Grp170 (125035123): hypoxia up-regulated protein 1-like isoform X1 [K09486]
  125029036: endoplasmic reticulum chaperone BiP-like [K09490; EC 5.6.1.10]
  Hsc70-3 (125046237): endoplasmic reticulum chaperone BiP [K09490; EC 5.6.1.10]
  shv (125042642): dnaJ homolog shv-like [K09517]
  125030876: uncharacterized protein F54F2.9-like [K09521]
  P58IPK (125038181): dnaJ homolog subfamily C member 3-like [K09523]
  125041437: dnaJ homolog subfamily C member 10-like [K09530; EC 1.8.4.-]
  Gp93 (125043570): endoplasmin-like isoform X1 [K09487]
  GCS2alpha (125044692): neutral alpha-glucosidase AB-like isoform X1 [K05546; EC 3.2.1.207]
  GCS2beta (125028915): glucosidase 2 subunit beta-like isoform X1 [K08288]
  125038127: calnexin-like [K08054]
  125030359: calreticulin-like [K08057]
  alpha-Man-Ia (125026190): mannosyl-oligosaccharide alpha-1,2-mannosidase IA-like isoform X1 [K01230; EC 3.2.1.113]
  alpha-Man-Ib (125038136): endoplasmic reticulum mannosyl-oligosaccharide 1,2-alpha-mannosidase-like [K23741; EC 3.2.1.209]
  125031695: vesicular integral-membrane protein VIP36-like [K10082]
  ergic53 (125041153): protein ERGIC-53-like [K10080]
  125044746: prolactin regulatory element-binding protein-like [K14003]
  Sar1 (125047833): GTP-binding protein SAR1-like [K07953; EC 3.6.5.-]
  Sec13 (125036011): protein SEC13 homolog [K14004]
  Sec31 (125045206): protein transport protein Sec31A-like isoform X1 [K14005]
  Sec23 (125038907): protein transport protein Sec23A-like isoform X1 [K14006]
  Sec24AB (125038372): protein transport protein Sec24A-like isoform X1 [K14007]
  Sec24CD (125044783): protein transport protein Sec24C-like [K14007]
  Uggt (125029538): UDP-glucose:glycoprotein glucosyltransferase 1-like isoform X1 [K11718; EC 2.4.1.-]
  125028953: ER degradation-enhancing alpha-mannosidase-like protein 1 [K10084]
  Edem1 (125027142): ER degradation-enhancing alpha-mannosidase-like protein 2 [K10085]
  Edem2 (125041097): ER degradation-enhancing alpha-mannosidase-like protein 3 isoform X1 [K10086]
  Pdi (125031878): LOW QUALITY PROTEIN: protein disulfide-isomerase-like [K09580; EC 5.3.4.1]
  125033343: protein disulfide-isomerase A4-like [K09582; EC 5.3.4.1]
  CaBP1 (125040149): protein disulfide-isomerase A6 homolog [K09584; EC 5.3.4.1]
  prtp (125036895): thioredoxin domain-containing protein 5-like [K13984; EC 5.3.4.1]
  Ero1L (125028891): ero1-like protein isoform X1 [K10950; EC 1.8.4.-]
  125044210: protein OS-9-like [K10088]
  125045503: endoplasmic reticulum lectin 1-like [K14008]
  l(1)G0320 (125041452): LOW QUALITY PROTEIN: translocon-associated protein subunit alpha-like [K13249]
  SsRbeta (125031141): translocon-associated protein subunit beta-like [K13250]
  125031718: translocon-associated protein subunit gamma-like [K13251]
  Tapdelta (125038306): LOW QUALITY PROTEIN: translocon-associated protein subunit delta-like [K04571]
  125039644: B-cell receptor-associated protein 31-like [K14009]
  TRAM (125039519): translocating chain-associated membrane protein 1-like isoform X1 [K14010]
  Der-1 (125046831): derlin-1-like [K11519]
  Der-2 (125037485): derlin-2-like [K13989]
  125028149: UBX domain-containing protein 1-like isoform X1 [K24348]
  125032969: UBX domain-containing protein 4-like isoform X1 [K24348]
  Gint3 (125039100): UBX domain-containing protein 6-like [K14011]
  p47 (125033430): NSFL1 cofactor p47-like [K14012]
  Svip (125027196): uncharacterized protein LOC125027196 [K14014]
  TER94 (125033975): LOW QUALITY PROTEIN: transitional endoplasmic reticulum ATPase-like [K13525]
  Npl4 (125033489): LOW QUALITY PROTEIN: nuclear protein localization protein 4 homolog [K14015]
  Ufd1-like (125034567): ubiquitin recognition factor in ER-associated degradation protein 1-like [K14016]
  125024645: heat shock 70 kDa protein-like [K03283]
  125028922: heat shock 70 kDa protein cognate 4-like [K03283]
  125029969: heat shock 70 kDa protein-like [K03283]
  125035199: heat shock 70 kDa protein-like [K03283]
  125035201: heat shock 70 kDa protein-like [K03283]
  125038507: heat shock cognate 70 kDa protein [K03283]
  125038512: heat shock 70 kDa protein-like [K03283]
  125038760: heat shock 70 kDa protein-like [K03283]
  125038762: heat shock 70 kDa protein-like [K03283]
  125040152: heat shock 70 kDa protein cognate 4-like [K03283]
  125044571: heat shock 70 kDa protein cognate 4-like [K03283]
  125044679: heat shock 70 kDa protein cognate 4-like [K03283]
  125044680: heat shock 70 kDa protein cognate 4-like [K03283]
  125044761: heat shock 70 kDa protein cognate 4-like [K03283]
  125044762: heat shock 70 kDa protein cognate 4-like [K03283]
  125044956: heat shock 70 kDa protein cognate 4-like [K03283]
  125048387: heat shock 70 kDa protein-like [K03283]
  Droj2 (125044205): dnaJ homolog subfamily A member 1-like [K09502]
  125025631: dnaJ homolog subfamily A member 2-like [K09503]
  125039271: dnaJ homolog subfamily B member 12-like [K09518]
  Csp (125038367): dnaJ homolog subfamily C member 5-like isoform X1 [K09525]
  125027163: LOW QUALITY PROTEIN: heat shock protein HSP 90-alpha-like [K04079]
  125027230: heat shock protein HSP 90-alpha-like [K04079]
  125027231: heat shock protein HSP 90-alpha [K04079]
  125045830: BAG family molecular chaperone regulator 1-like isoform X1 [K09555]
  125028297: hsp70-binding protein 1-like [K09562]
  125028510: protein lethal(2)essential for life-like [K09542]
  125028521: protein lethal(2)essential for life-like [K09542]
  125028529: protein lethal(2)essential for life-like [K09542]
  125028643: protein lethal(2)essential for life-like [K09542]
  125028644: protein lethal(2)essential for life-like [K09542]
  125028645: protein lethal(2)essential for life-like [K09542]
  125028646: protein lethal(2)essential for life-like [K09542]
  125028647: protein lethal(2)essential for life-like [K09542]
  125028648: protein lethal(2)essential for life-like [K09542]
  125029166: protein lethal(2)essential for life-like [K09542]
  125029177: protein lethal(2)essential for life-like [K09542]
  125029179: protein lethal(2)essential for life-like [K09542]
  125029180: protein lethal(2)essential for life-like [K09542]
  125029181: protein lethal(2)essential for life-like [K09542]
  125029188: protein lethal(2)essential for life-like isoform X1 [K09542]
  125029189: protein lethal(2)essential for life-like [K09542]
  125029190: protein lethal(2)essential for life-like [K09542]
  125029191: protein lethal(2)essential for life-like [K09542]
  125029192: protein lethal(2)essential for life-like [K09542]
  125029193: protein lethal(2)essential for life-like [K09542]
  125029194: protein lethal(2)essential for life-like [K09542]
  125029195: protein lethal(2)essential for life-like [K09542]
  125029213: protein lethal(2)essential for life-like [K09542]
  125029214: protein lethal(2)essential for life-like [K09542]
  125029217: protein lethal(2)essential for life-like [K09542]
  125029235: protein lethal(2)essential for life-like isoform X1 [K09542]
  125029241: protein lethal(2)essential for life-like [K09542]
  125029257: protein lethal(2)essential for life-like [K09542]
  125029302: protein lethal(2)essential for life-like [K09542]
  125042630: alpha-crystallin B chain-like [K09542]
  125028832: protein lethal(2)essential for life-like [K13993]
  Yod1 (125028774): ubiquitin thioesterase OTU1-like [K13719; EC 3.1.2.-]
  Plap (125044706): phospholipase A-2-activating protein-like [K14018]
  Rad23 (125029048): UV excision repair protein RAD23 homolog B-like [K10839]
  Ubqn (125029477): ubiquilin-1-like [K04523]
  125030010: uncharacterized protein LOC125030010 [K04523]
  Pngl (125032802): peptide-N(4)-(N-acetyl-beta- glucosaminyl)asparagine amidase-like [K01456; EC 3.5.1.52]
  125039537: ataxin-3-like isoform X1 [K11863; EC 3.4.22.-]
  Ube4B (125032299): ubiquitin conjugation factor E4 B-like [K10597; EC 2.3.2.27]
  125032664: eukaryotic translation initiation factor 2-alpha kinase-like isoform X1 [K08860; EC 2.7.11.1]
  eIF2alpha (125036087): eukaryotic translation initiation factor 2 subunit 1-like [K03237]
  Atf6 (125047489): cyclic AMP-dependent transcription factor ATF-6 alpha-like isoform X1 [K09054]
  wfs1 (125035240): wolframin-like [K14020]
  S1P (125028017): membrane-bound transcription factor site-1 protease-like [K08653; EC 3.4.21.112]
  S2P (125037200): membrane-bound transcription factor site-2 protease-like isoform X1 [K07765; EC 3.4.24.85]
  Xbp1 (125038859): LOW QUALITY PROTEIN: uncharacterized protein LOC125038859 [K09027]
  125037815: serine/threonine-protein kinase/endoribonuclease IRE1-like isoform X1 [K08852; EC 2.7.11.1, 3.1.26.-]
  Ask1 (125029397): mitogen-activated protein kinase kinase kinase 15-like isoform X1 [K04426; EC 2.7.11.25]
  125046830: dual specificity mitogen-activated protein kinase kinase hemipterous-like isoform X1 [K04431; EC 2.7.12.2]
  bsk (125038936): stress-activated protein kinase JNK-like [K04440; EC 2.7.11.24]
  125027016: E3 ubiquitin-protein ligase MARCHF6-like isoform X1 [K10661; EC 2.3.2.27]
  125040141: ubiquitin-conjugating enzyme E2 J1-like [K10578; EC 2.3.2.23]
  125044689: ubiquitin-conjugating enzyme E2 J2-like [K04554; EC 2.3.2.23]
  Ube2g1 (125034442): ubiquitin-conjugating enzyme E2 G1 [K10575; EC 2.3.2.23]
  sip3 (125041743): E3 ubiquitin-protein ligase synoviolin B-like [K10601; EC 2.3.2.27]
  125042548: E3 ubiquitin-protein ligase RNF185-like isoform X1 [K10666; EC 2.3.2.27]
  125041944: selenoprotein S-like isoform X1 [K14025]
  125024914: protein sel-1 homolog 1-like [K14026]
  125041321: protein sel-1 homolog 1-like [K14026]
  125027928: E3 ubiquitin-protein ligase AMFR-like [K10636; EC 2.3.2.36]
  STUB1 (125044767): E3 ubiquitin-protein ligase CHIP-like [K09561; EC 2.3.2.27]
  125034159: ubiquitin-conjugating enzyme E2 4-like [K06689; EC 2.3.2.23]
  125034180: ubiquitin-conjugating enzyme E2 D2B-like [K06689; EC 2.3.2.23]
  125034202: ubiquitin-conjugating enzyme E2 D2B-like [K06689; EC 2.3.2.23]
  125038876: ubiquitin-conjugating enzyme E2-17 kDa-like [K06689; EC 2.3.2.23]
  125038883: ubiquitin-conjugating enzyme E2-17 kDa-like [K06689; EC 2.3.2.23]
  125045510: ubiquitin-conjugating enzyme E2-17 kDa [K06689; EC 2.3.2.23]
  park (125043280): E3 ubiquitin-protein ligase parkin-like [K04556; EC 2.3.2.31]
  Roc1a (125046917): RING-box protein 1A [K03868; EC 2.3.2.32]
  Cul1 (125040226): cullin-1-like [K03347]
  SkpA (125043588): S-phase kinase-associated protein 1 isoform X1 [K03094]
  125044778: F-box only protein 6-like isoform X1 [K10100]
  125048053: eukaryotic translation initiation factor 2-alpha kinase 1-like [K16194; EC 2.7.11.1]
